EMBL GEMs Alicyclobacillus acidocaldarius subsp acidocaldarius DSM 446: Carbohydrates and related molecules
Organism: Alicyclobacillus acidocaldarius subsp acidocaldarius DSM 446
9 reactions and 10 genes.
The model file names no subsystems; reactions are grouped by the subsystem or pathway that their identifiers have in BiGG, VMH, KEGG or MetaCyc, so a group may be only a fragment of its pathway.

1. Aldehyde dehydrogenase  propanal  NAD
   H2O + Nicotinamide adenine dinucleotide + Propanal → 2 H+ + Nicotinamide adenine dinucleotide - reduced + Propionate (n-C3:0)  (cytosol)
   Genes: WP_012810438.1 or WP_012811751.1

2. Aldehyde dehydrogenase  aminoacetaldehyde  NAD
   H2O + Nicotinamide adenine dinucleotide + Aminoacetaldehyde → Glycine + H+ + Nicotinamide adenine dinucleotide - reduced  (cytosol)
   Genes: WP_012810438.1 or WP_012811751.1

3. Aldehyde dehydrogenase  hexanal  NAD, EC 1.2.1.3, 1.2.1.36, 1.2.1.48
   H2O + Nicotinamide adenine dinucleotide + Hexanal → 2 H+ + Hexanoate (n-C6:0) + Nicotinamide adenine dinucleotide - reduced  (cytosol)
   Genes: WP_012810438.1 or WP_012811751.1

4. Arabinose reductase, EC 1.1.1.2, 1.1.1.21
   L-Arabinose + H+ + Nicotinamide adenine dinucleotide phosphate - reduced ⇌ Nicotinamide adenine dinucleotide phosphate + L Arabinitol  (cytosol)
   Genes: WP_012810244.1

5. FORAMD, EC 3.5.1.49
   H2O + Formamide → Formate + Ammonium  (cytosol)
   Genes: WP_012810696.1

6. Gluconokinase, EC 2.7.1.12
   ATP + D Gluconate → 6-Phospho-D-gluconate + ADP + H+  (cytosol)
   Genes: WP_012812019.1

7. Alpha N arabinofuranosidase
   3 H2O + Alpha L Arabinan → 3 L-Arabinose  (extracellular space)
   Genes: WP_012812098.1

8. Methyl cis aconitase
   2-Methylcitrate ⇌ Methylisocitrate  (cytosol)
   Genes: WP_012810197.1

9. Succinate dehydrogenase
   Flavin adenine dinucleotide reduced [cytosol] + 2 H+ [extracellular space] + Menaquinone 7 [cytosol] → Flavin adenine dinucleotide oxidized [cytosol] + 2 H+ [cytosol] + Menaquinol 7 [cytosol]
   Genes: WP_008341235.1 and WP_012811160.1 and WP_012811161.1